# Clostridium botulinum B305

Carbohydrate-active enzymes of this genome, by CAZy family (locus or protein name [GenBank protein]).
Taxonomy ID: 1491
Lineage: cellular organisms; Bacteria; Bacillati; Bacillota; Clostridia; Eubacteriales; Clostridiaceae; Clostridium; group; Clostridium botulinum
Glycoside Hydrolases (GH) in 27 proteins; GlycosylTransferases (GT) in 42 proteins; Carbohydrate Esterases (CE) in 7 proteins; Carbohydrate-Binding Modules (CBM) in 12 proteins

GH1
  RSJ6_04810 [AUN09845.1]
  RSJ6_06400 [AUN10149.1]
GH4
  RSJ6_01590 [AUN09247.1]
  RSJ6_18355 [AUN12349.1]
  RSJ6_01695 [AUN09268.1]
  RSJ6_01640 [AUN09257.1]
GH13
  RSJ6_10725 [AUN10946.1]
  RSJ6_12565 [AUN11280.1]
GH14+CBM20
  RSJ6_06405 [AUN10150.1]
GH18
  RSJ6_15415 [AUN11819.1]
  RSJ6_04020 [AUN09705.1]
GH18+CBM12
  RSJ6_05690 [AUN10013.1]
GH18+CBM5+CBM5
  RSJ6_05840 [AUN10040.1]
GH23
  RSJ6_17910 [AUN12262.1]
  RSJ6_16440 [AUN12002.1]
GH30
  RSJ6_06390 [AUN10147.1]
GH73
  RSJ6_16970 [AUN12105.1]
  RSJ6_11810 [AUN11149.1]
GH113
  RSJ6_06900 [AUN10244.1]
GH170
  RSJ6_07165 [AUN10290.1]
  RSJ6_18325 [AUN12343.1]
GHnc
  RSJ6_07385 [AUN10333.1]
  RSJ6_16960 [AUN12103.1]
  RSJ6_15160 [AUN11771.1]
GT1
  RSJ6_10305 [AUN10875.1]
GT2
  RSJ6_14310 [AUN11607.1]
  RSJ6_10395 [AUN10890.1]
  RSJ6_14870 [AUN11716.1]
  RSJ6_10380 [AUN10887.1]
  RSJ6_08065 [AUN10458.1]
  RSJ6_01735 [AUN09276.1]
  RSJ6_11645 [AUN11118.1]
  RSJ6_06890 [AUN10242.1]
  RSJ6_10400 [AUN12675.1]
  RSJ6_14750 [AUN11692.1]
  RSJ6_14885 [AUN11719.1]
GT2+GT2
  RSJ6_10235 [AUN10866.1]
GT2+GT4
  RSJ6_10230 [AUN10865.1]
GT4
  RSJ6_14765 [AUN11695.1]
  RSJ6_16910 [AUN12094.1]
  RSJ6_16890 [AUN12090.1]
  RSJ6_14755 [AUN11693.1]
  RSJ6_00750 [AUN09092.1]
  RSJ6_19600 [AUN12573.1]
  RSJ6_16885 [AUN12089.1]
  RSJ6_00725 [AUN09087.1]
  RSJ6_14790 [AUN11700.1]
  RSJ6_14720 (fragment) [AUN12708.1]
  RSJ6_16900 [AUN12092.1]
GT26
  RSJ6_16865 [AUN12085.1]
GT28
  RSJ6_00820 [AUN09106.1]
  RSJ6_15045 [AUN11751.1]
GT51
  RSJ6_16815 [AUN12076.1]
GT84+GH189+GH94
  RSJ6_18215 [AUN12321.1]
GT100
  RSJ6_14655 [AUN11675.1]
GT111
  RSJ6_14660 [AUN11676.1]
GT119
  RSJ6_03465 [AUN09600.1]
  RSJ6_13255 [AUN11416.1]
  RSJ6_16345 [AUN11986.1]
  RSJ6_18470 [AUN12372.1]
GT121
  RSJ6_16895 [AUN12091.1]
GT132
  RSJ6_16920 [AUN12096.1]
GTnc
  RSJ6_14645 [AUN11673.1]
  RSJ6_16915 [AUN12095.1]
  RSJ6_14735 [AUN11689.1]
CE4
  RSJ6_16860 [AUN12084.1]
  RSJ6_01315 [AUN09198.1]
  RSJ6_17225 [AUN12150.1]
  RSJ6_15125 [AUN11765.1]
  RSJ6_01995 [AUN09326.1]
  RSJ6_15245 [AUN11787.1]
CE9
  RSJ6_15425 [AUN11821.1]
CBM5
  RSJ6_10220 [AUN10863.1]
CBM12
  RSJ6_10870 [AUN10974.1]
CBM13+CBM13
  RSJ6_04405 [AUN09773.1]
CBM50
  RSJ6_11865 [AUN11159.1]
  RSJ6_07290 [AUN10314.1]
  RSJ6_12090 [AUN11199.1]
  RSJ6_00770 [AUN09096.1]
CBM50+CBM50
  RSJ6_07055 [AUN10269.1]
CBM50+CBM50+GH18
  RSJ6_06450 [AUN10158.1]